Amino acids and related molecules in Fibrobacter intestinalis ATCC 43854
Subsystem of EMBL GEMs Fibrobacter intestinalis ATCC 43854, a genome-scale metabolic model of Fibrobacter intestinalis ATCC 43854. It holds 5 reactions and 5 genes.
The model file names no subsystems; reactions are grouped by the subsystem or pathway that their identifiers have in BiGG, VMH, KEGG or MetaCyc, so a group may be only a fragment of its pathway.

1. Imidazole glycerol 3 phosphate synthase, EC 2.4.2.-, 4.1.3.-, 4.3.2.
   L-Glutamine + 5-[(5-phospho-1-deoxyribulos-1-ylamino)methylideneamino]-1-(5-phosphoribosyl)imidazole-4-carboxamide -> 5-Amino-1-(5-Phospho-D-ribosyl)imidazole-4-carboxamide + D-erythro-1-(Imidazol-4-yl)glycerol 3-phosphate + L-Glutamate + 2 H+  (cytosol)
   Genes: WP_078776523.1

2. Imidazoleglycerol phosphate dehydratase, EC 4.2.1.19
   D-erythro-1-(Imidazol-4-yl)glycerol 3-phosphate + H+ -> H2O + 3-(Imidazol-4-yl)-2-oxopropyl phosphate  (cytosol)
   Genes: WP_073301967.1

3. Histidinol phosphate transaminase, EC 2.6.1.9
   L-Glutamate + 3-(Imidazol-4-yl)-2-oxopropyl phosphate -> 2-Oxoglutarate + H+ + L-Histidinol phosphate  (cytosol)
   Genes: WP_078776441.1

4. Ornithine carbamoyltransferase, EC 2.1.3.3
   Carbamoyl phosphate + L Ornithine <-> L-Citrulline + H+ + Phosphate  (cytosol)
   Genes: WP_078776184.1

5. Phosphoribosyl AMP cyclohydrolase, EC 3.5.4.19
   H+ + H2O + 1-(5-Phosphoribosyl)-AMP -> 1-(5-Phosphoribosyl)-5-[(5-phosphoribosylamino)methylideneamino]imidazole-4-carboxamide  (cytosol)
   Genes: WP_073305087.1